Organism: Musa acuminata
Source: PlantRegMap (part 1 of 6)
Method: promoter scan with the factor's binding motif, no further support

Genes with the motif in their promoter (7470):
GSMUA_Achr3G21650_001, GSMUA_Achr11G06650_001, GSMUA_Achr10G07970_001, GSMUA_Achr10G31470_001, GSMUA_Achr8G04530_001, GSMUA_Achr8G18300_001, GSMUA_Achr7G16480_001, GSMUA_Achr3G19480_001, GSMUA_Achr8G16840_001, GSMUA_Achr8G05270_001, GSMUA_Achr6G33950_001, GSMUA_Achr11G07160_001, GSMUA_Achr6G10320_001, GSMUA_Achr7G26530_001, GSMUA_AchrUn_randomG19690_001, GSMUA_Achr10G09170_001, GSMUA_Achr9G22730_001, GSMUA_Achr2G15950_001, GSMUA_Achr6G16830_001, GSMUA_Achr9G10040_001, GSMUA_Achr5G08730_001, GSMUA_Achr9G15710_001, GSMUA_Achr9G17610_001, GSMUA_Achr8G22050_001, GSMUA_Achr11G21880_001,
GSMUA_Achr3G15470_001, GSMUA_Achr5G27400_001, GSMUA_Achr1G01290_001, GSMUA_Achr1G24830_001, GSMUA_Achr2G19750_001, GSMUA_Achr11G11120_001, GSMUA_Achr1G11660_001, GSMUA_Achr8G18410_001, GSMUA_Achr10G31350_001, GSMUA_Achr1G13170_001, GSMUA_Achr6G17390_001, GSMUA_Achr3G29032_001, GSMUA_Achr5G28450_001, GSMUA_Achr3G29100_001, GSMUA_Achr3G13060_001, GSMUA_Achr7G26130_001, GSMUA_AchrUn_randomG12190_001, GSMUA_Achr1G20890_001, GSMUA_Achr9G08470_001, GSMUA_Achr1G21320_001, GSMUA_Achr2G16260_001, GSMUA_Achr5G19870_001, GSMUA_Achr9G17300_001, GSMUA_Achr10G15440_001, GSMUA_Achr11G12830_001,
GSMUA_Achr3G05060_001, GSMUA_Achr7G09100_001, GSMUA_Achr5G13730_001, GSMUA_Achr2G21770_001, GSMUA_Achr7G15970_001, GSMUA_Achr4G11430_001, GSMUA_Achr6G30540_001, GSMUA_Achr6G14240_001, GSMUA_Achr11G23030_001, GSMUA_Achr5G10050_001, GSMUA_Achr8G10900_001, GSMUA_Achr7G22190_001, GSMUA_Achr11G11930_001, GSMUA_Achr1G13650_001, GSMUA_Achr3G05540_001, GSMUA_Achr10G11290_001, GSMUA_Achr8G19780_001, GSMUA_Achr8G00310_001, GSMUA_AchrUn_randomG00300_001, GSMUA_Achr7G17910_001, GSMUA_Achr10G29750_001, GSMUA_Achr1G19890_001, GSMUA_Achr10G25610_001, GSMUA_Achr5G28160_001, GSMUA_Achr6G17090_001,
GSMUA_Achr9G02840_001, GSMUA_Achr3G06390_001, GSMUA_Achr9G16090_001, GSMUA_Achr4G19160_001, GSMUA_Achr9G12930_001, GSMUA_Achr2G04800_001, GSMUA_Achr5G25240_001, GSMUA_Achr6G11830_001, GSMUA_Achr2G07180_001, GSMUA_Achr6G24220_001, GSMUA_Achr10G14980_001, GSMUA_Achr3G20140_001, GSMUA_Achr4G24160_001, GSMUA_Achr4G33620_001, GSMUA_Achr9G02850_001, GSMUA_Achr4G08330_001, GSMUA_Achr9G14960_001, GSMUA_Achr8G30040_001, GSMUA_Achr8G30620_001, GSMUA_Achr1G10083_001, GSMUA_Achr5G09540_001, GSMUA_Achr7G13870_001, GSMUA_Achr9G20960_001, GSMUA_Achr8G10330_001, GSMUA_Achr1G07670_001,
GSMUA_Achr11G22910_001, GSMUA_Achr10G11350_001, GSMUA_Achr5G09140_001, GSMUA_Achr6G03390_001, GSMUA_Achr7G26760_001, GSMUA_Achr6G22420_001, GSMUA_Achr8G13060_001, GSMUA_Achr3G25000_001, GSMUA_Achr2G20910_001, GSMUA_Achr2G12900_001, GSMUA_Achr3G29640_001, GSMUA_Achr6G01280_001, GSMUA_Achr9G13150_001, GSMUA_Achr10G00480_001, GSMUA_Achr9G09240_001, GSMUA_Achr7G03760_001, GSMUA_Achr3G15430_001, GSMUA_Achr5G10460_001, GSMUA_Achr9G10470_001, GSMUA_Achr1G15230_001, GSMUA_Achr7G18490_001, GSMUA_Achr9G20590_001, GSMUA_Achr4G11200_001, GSMUA_Achr6G27910_001, GSMUA_Achr10G06300_001,
GSMUA_Achr2G19050_001, GSMUA_Achr9G01480_001, GSMUA_Achr9G07360_001, GSMUA_Achr3G15020_001, GSMUA_Achr11G06550_001, GSMUA_Achr9G24610_001, GSMUA_Achr2G17520_001, GSMUA_Achr8G02950_001, GSMUA_Achr8G01280_001, GSMUA_Achr5G00620_001, GSMUA_Achr10G01390_001, GSMUA_Achr11G12960_001, GSMUA_Achr11G12420_001, GSMUA_Achr5G23980_001, GSMUA_Achr11G20610_001, GSMUA_Achr3G05062_001, GSMUA_Achr10G13572_001, GSMUA_Achr4G32960_001, GSMUA_Achr10G28030_001, GSMUA_Achr7G11100_001, GSMUA_Achr5G09130_001, GSMUA_Achr5G01300_001, GSMUA_Achr8G25810_001, GSMUA_Achr6G23550_001, GSMUA_Achr9G22680_001,
GSMUA_Achr8G19140_001, GSMUA_Achr7G11280_001, GSMUA_Achr7G17230_001, GSMUA_Achr3G28090_001, GSMUA_Achr4G11470_001, GSMUA_Achr2G05900_001, GSMUA_Achr1G07740_001, GSMUA_Achr10G17250_001, GSMUA_Achr10G23050_001, GSMUA_Achr9G19050_001, GSMUA_Achr11G16300_001, GSMUA_Achr7G00710_001, GSMUA_Achr4G27180_001, GSMUA_Achr5G05840_001, GSMUA_AchrUn_randomG17140_001, GSMUA_Achr2G09090_001, GSMUA_Achr3G07150_001, GSMUA_Achr9G03920_001, GSMUA_Achr3G03920_001, GSMUA_Achr8G33980_001, GSMUA_Achr7G23480_001, GSMUA_Achr9G16580_001, GSMUA_Achr7G26410_001, GSMUA_Achr5G20640_001, GSMUA_Achr6G07190_001,
GSMUA_Achr3G17030_001, GSMUA_Achr9G23290_001, GSMUA_Achr8G30980_001, GSMUA_Achr6G27540_001, GSMUA_Achr10G09160_001, GSMUA_Achr4G27360_001, GSMUA_Achr7G08810_001, GSMUA_Achr8G14010_001, GSMUA_Achr9G05440_001, GSMUA_Achr6G15900_001, GSMUA_Achr3G01020_001, GSMUA_Achr1G09080_001, GSMUA_Achr11G09320_001, GSMUA_Achr6G07240_001, GSMUA_Achr11G20040_001, GSMUA_Achr7G03400_001, GSMUA_Achr7G26970_001, GSMUA_Achr11G06930_001, GSMUA_Achr7G05460_001, GSMUA_Achr4G29480_001, GSMUA_Achr4G24420_001, GSMUA_Achr8G01940_001, GSMUA_Achr1G04390_001, GSMUA_Achr9G18100_001, GSMUA_AchrUn_randomG00680_001,
GSMUA_Achr8G31470_001, GSMUA_Achr3G01920_001, GSMUA_Achr6G31860_001, GSMUA_Achr1G19430_001, GSMUA_Achr9G16720_001, GSMUA_Achr4G14350_001, GSMUA_Achr8G27580_001, GSMUA_Achr11G25680_001, GSMUA_Achr4G28420_001, GSMUA_Achr6G06310_001, GSMUA_Achr7G18670_001, GSMUA_Achr1G07350_001, GSMUA_Achr6G29550_001, GSMUA_Achr1G20600_001, GSMUA_Achr10G28320_001, GSMUA_Achr3G10110_001, GSMUA_Achr9G23950_001, GSMUA_Achr6G14570_001, GSMUA_Achr6G19410_001, GSMUA_AchrUn_randomG07750_001, GSMUA_Achr7G24010_001, GSMUA_Achr8G30650_001, GSMUA_Achr1G10400_001, GSMUA_Achr3G10670_001, GSMUA_Achr4G31990_001,
GSMUA_Achr8G03110_001, GSMUA_Achr5G07750_001, GSMUA_Achr5G04960_001, GSMUA_Achr1G03700_001, GSMUA_Achr1G04500_001, GSMUA_Achr6G23260_001, GSMUA_Achr6G24810_001, GSMUA_Achr4G29370_001, GSMUA_AchrUn_randomG10540_001, GSMUA_Achr6G01200_001, GSMUA_Achr6G35610_001, GSMUA_Achr5G23080_001, GSMUA_Achr5G20380_001, GSMUA_Achr6G00960_001, GSMUA_Achr10G12480_001, GSMUA_AchrUn_randomG21310_001, GSMUA_Achr10G18780_001, GSMUA_Achr10G20660_001, GSMUA_Achr6G35840_001, GSMUA_Achr5G05210_001, GSMUA_Achr10G18460_001, GSMUA_Achr4G01870_001, GSMUA_Achr2G06290_001, GSMUA_Achr5G08390_001, GSMUA_AchrUn_randomG15520_001,
GSMUA_Achr7G11350_001, GSMUA_Achr5G10780_001, GSMUA_Achr5G23050_001, GSMUA_Achr5G19380_001, GSMUA_Achr10G16030_001, GSMUA_Achr11G04590_001, GSMUA_Achr1G24720_001, GSMUA_Achr7G07960_001, GSMUA_Achr11G13440_001, GSMUA_Achr10G19960_001, GSMUA_Achr2G13650_001, GSMUA_Achr1G19790_001, GSMUA_Achr1G03290_001, GSMUA_Achr10G15850_001, GSMUA_Achr6G31790_001, GSMUA_Achr1G08090_001, GSMUA_Achr9G03620_001, GSMUA_Achr1G10500_001, GSMUA_Achr10G17160_001, GSMUA_Achr8G28180_001, GSMUA_Achr7G14320_001, GSMUA_Achr11G20300_001, GSMUA_Achr10G20460_001, GSMUA_Achr1G02450_001, GSMUA_Achr9G08930_001,
GSMUA_Achr6G22660_001, GSMUA_Achr9G05090_001, GSMUA_Achr1G14430_001, GSMUA_AchrUn_randomG05530_001, GSMUA_Achr9G14630_001, GSMUA_Achr10G06920_001, GSMUA_AchrUn_randomG01010_001, GSMUA_Achr9G21170_001, GSMUA_Achr6G32540_001, GSMUA_AchrUn_randomG08080_001, GSMUA_Achr3G13850_001, GSMUA_Achr7G03640_001, GSMUA_Achr9G19420_001, GSMUA_Achr11G25550_001, GSMUA_Achr5G08500_001, GSMUA_Achr11G20720_001, GSMUA_Achr6G11210_001, GSMUA_Achr7G11130_001, GSMUA_Achr6G06680_001, GSMUA_Achr6G09600_001, GSMUA_Achr10G10390_001, GSMUA_AchrUn_randomG26450_001, GSMUA_Achr1G17320_001, GSMUA_Achr5G16340_001, GSMUA_AchrUn_randomG15910_001,
GSMUA_Achr1G22570_001, GSMUA_Achr11G03450_001, GSMUA_Achr8G24730_001, GSMUA_Achr4G00090_001, GSMUA_Achr11G22000_001, GSMUA_Achr2G08220_001, GSMUA_Achr1G13880_001, GSMUA_Achr2G13050_001, GSMUA_Achr8G17020_001, GSMUA_Achr5G27180_001, GSMUA_AchrUn_randomG06280_001, GSMUA_Achr2G11240_001, GSMUA_AchrUn_randomG03500_001, GSMUA_Achr7G10690_001, GSMUA_Achr6G16460_001, GSMUA_Achr5G12740_001, GSMUA_Achr5G18500_001, GSMUA_Achr10G29610_001, GSMUA_Achr4G25640_001, GSMUA_Achr10G04950_001, GSMUA_Achr8G19040_001, GSMUA_Achr5G13390_001, GSMUA_Achr2G09370_001, GSMUA_Achr2G02940_001, GSMUA_Achr1G07800_001,
GSMUA_Achr1G05450_001, GSMUA_Achr2G19450_001, GSMUA_Achr10G16990_001, GSMUA_Achr9G26090_001, GSMUA_Achr5G07420_001, GSMUA_Achr6G19250_001, GSMUA_Achr10G15020_001, GSMUA_Achr3G32000_001, GSMUA_Achr6G01330_001, GSMUA_Achr11G20160_001, GSMUA_Achr2G10690_001, GSMUA_Achr5G29450_001, GSMUA_AchrUn_randomG17390_001, GSMUA_Achr5G26860_001, GSMUA_Achr3G17020_001, GSMUA_Achr2G21220_001, GSMUA_Achr9G29290_001, GSMUA_Achr10G26820_001, GSMUA_AchrUn_randomG06410_001, GSMUA_Achr10G17890_001, GSMUA_Achr3G09380_001, GSMUA_Achr6G31240_001, GSMUA_Achr5G23890_001, GSMUA_AchrUn_randomG18580_001, GSMUA_Achr8G04080_001,
GSMUA_Achr8G13390_001, GSMUA_Achr6G18750_001, GSMUA_Achr3G04840_001, GSMUA_Achr8G18890_001, GSMUA_Achr11G25580_001, GSMUA_Achr6G11100_001, GSMUA_Achr4G28670_001, GSMUA_Achr3G22810_001, GSMUA_Achr6G18250_001, GSMUA_Achr1G11550_001, GSMUA_Achr7G25110_001, GSMUA_Achr11G17150_001, GSMUA_Achr3G06630_001, GSMUA_Achr6G20073_001, GSMUA_Achr1G02260_001, GSMUA_Achr7G26390_001, GSMUA_AchrUn_randomG27100_001, GSMUA_Achr1G02810_001, GSMUA_Achr1G01700_001, GSMUA_Achr4G11880_001, GSMUA_Achr5G04480_001, GSMUA_Achr4G07720_001, GSMUA_Achr10G28270_001, GSMUA_Achr7G27550_001, GSMUA_AchrUn_randomG15800_001,
GSMUA_Achr2G02180_001, GSMUA_Achr1G21290_001, GSMUA_Achr10G10820_001, GSMUA_Achr3G07030_001, GSMUA_AchrUn_randomG06420_001, GSMUA_Achr3G21350_001, GSMUA_Achr5G00790_001, GSMUA_Achr9G05700_001, GSMUA_Achr10G29820_001, GSMUA_Achr5G28380_001, GSMUA_Achr5G02670_001, GSMUA_Achr6G07660_001, GSMUA_Achr5G28990_001, GSMUA_Achr6G05570_001, GSMUA_Achr2G08500_001, GSMUA_Achr6G27640_001, GSMUA_Achr5G17600_001, GSMUA_Achr5G12050_001, GSMUA_Achr7G03170_001, GSMUA_Achr11G05710_001, GSMUA_Achr8G02600_001, GSMUA_Achr4G03020_001, GSMUA_Achr5G06870_001, GSMUA_Achr11G19470_001, GSMUA_Achr6G08580_001,
GSMUA_Achr9G18370_001, GSMUA_Achr5G19580_001, GSMUA_Achr9G17440_001, GSMUA_Achr11G12620_001, GSMUA_Achr10G20260_001, GSMUA_Achr10G25960_001, GSMUA_AchrUn_randomG08140_001, GSMUA_Achr1G02610_001, GSMUA_Achr6G05200_001, GSMUA_Achr2G07240_001, GSMUA_Achr1G15150_001, GSMUA_Achr5G22190_001, GSMUA_Achr4G01990_001, GSMUA_Achr6G30410_001, GSMUA_Achr7G21270_001, GSMUA_Achr9G17430_001, GSMUA_Achr10G00990_001, GSMUA_Achr7G07300_001, GSMUA_Achr10G19170_001, GSMUA_AchrUn_randomG19180_001, GSMUA_Achr7G13730_001, GSMUA_Achr10G00070_001, GSMUA_AchrUn_randomG08340_001, GSMUA_Achr3G32130_001, GSMUA_Achr2G15320_001,
GSMUA_Achr3G03950_001, GSMUA_Achr10G14100_001, GSMUA_Achr6G28500_001, GSMUA_Achr8G17990_001, GSMUA_Achr5G11450_001, GSMUA_Achr8G02410_001, GSMUA_Achr2G22460_001, GSMUA_Achr6G05690_001, GSMUA_Achr7G27230_001, GSMUA_Achr3G17700_001, GSMUA_Achr2G02990_001, GSMUA_Achr3G15010_001, GSMUA_Achr4G12070_001, GSMUA_Achr1G24730_001, GSMUA_Achr7G18510_001, GSMUA_Achr6G14800_001, GSMUA_Achr11G04750_001, GSMUA_Achr3G23920_001, GSMUA_Achr10G21240_001, GSMUA_Achr9G20360_001, GSMUA_Achr2G02340_001, GSMUA_Achr10G18400_001, GSMUA_Achr5G26100_001, GSMUA_Achr8G11410_001, GSMUA_Achr11G21930_001,
GSMUA_Achr9G09220_001, GSMUA_Achr10G16250_001, GSMUA_Achr10G26700_001, GSMUA_Achr1G15620_001, GSMUA_Achr8G20460_001, GSMUA_Achr8G11170_001, GSMUA_Achr9G07160_001, GSMUA_Achr8G18920_001, GSMUA_Achr8G29840_001, GSMUA_AchrUn_randomG21690_001, GSMUA_Achr10G08300_001, GSMUA_Achr9G20930_001, GSMUA_Achr8G14460_001, GSMUA_Achr6G15312_001, GSMUA_Achr11G09380_001, GSMUA_Achr8G09100_001, GSMUA_Achr5G13680_001, GSMUA_Achr6G13880_001, GSMUA_Achr3G12590_001, GSMUA_Achr6G19080_001, GSMUA_Achr8G28080_001, GSMUA_Achr4G15760_001, GSMUA_Achr4G24640_001, GSMUA_AchrUn_randomG24000_001, GSMUA_Achr3G11280_001,
GSMUA_Achr11G18590_001, GSMUA_Achr4G33440_001, GSMUA_Achr1G12112_001, GSMUA_Achr11G08500_001, GSMUA_Achr1G03890_001, GSMUA_Achr5G28240_001, GSMUA_Achr4G28690_001, GSMUA_Achr2G08790_001, GSMUA_AchrUn_randomG11980_001, GSMUA_Achr3G26190_001, GSMUA_Achr8G07200_001, GSMUA_Achr5G04790_001, GSMUA_Achr11G21040_001, GSMUA_Achr9G15130_001, GSMUA_Achr7G19620_001, GSMUA_Achr1G05940_001, GSMUA_Achr9G17100_001, GSMUA_Achr6G35740_001, GSMUA_Achr9G11310_001, GSMUA_Achr5G28980_001, GSMUA_Achr11G12780_001, GSMUA_Achr3G31550_001, GSMUA_Achr8G32120_001, GSMUA_Achr2G17230_001, GSMUA_Achr1G07010_001,
GSMUA_Achr4G07480_001, GSMUA_Achr9G09742_001, GSMUA_Achr5G18700_001, GSMUA_Achr2G07800_001, GSMUA_Achr11G24780_001, GSMUA_Achr2G22210_001, GSMUA_Achr4G03430_001, GSMUA_Achr2G20190_001, GSMUA_Achr4G31210_001, GSMUA_Achr7G19310_001, GSMUA_Achr4G10280_001, GSMUA_Achr4G09910_001, GSMUA_Achr10G24730_001, GSMUA_Achr8G21190_001, GSMUA_Achr5G21130_001, GSMUA_Achr3G25600_001, GSMUA_Achr8G27730_001, GSMUA_Achr9G27630_001, GSMUA_Achr4G33400_001, GSMUA_Achr4G15480_001, GSMUA_Achr10G11450_001, GSMUA_Achr4G33200_001, GSMUA_Achr11G00150_001, GSMUA_Achr7G04020_001, GSMUA_AchrUn_randomG03960_001,
GSMUA_AchrUn_randomG15720_001, GSMUA_Achr10G26190_001, GSMUA_Achr9G02550_001, GSMUA_Achr2G21590_001, GSMUA_Achr6G02890_001, GSMUA_Achr5G04980_001, GSMUA_Achr6G11420_001, GSMUA_Achr7G13260_001, GSMUA_Achr10G10700_001, GSMUA_Achr4G23210_001, GSMUA_Achr7G18310_001, GSMUA_Achr7G16230_001, GSMUA_Achr8G20250_001, GSMUA_Achr7G11910_001, GSMUA_AchrUn_randomG02560_001, GSMUA_Achr5G06830_001, GSMUA_Achr4G04100_001, GSMUA_Achr7G15990_001, GSMUA_Achr6G25550_001, GSMUA_Achr11G01760_001, GSMUA_Achr6G04140_001, GSMUA_Achr5G28070_001, GSMUA_Achr5G18640_001, GSMUA_Achr6G30260_001, GSMUA_AchrUn_randomG23070_001,
GSMUA_Achr4G08080_001, GSMUA_Achr8G09330_001, GSMUA_Achr1G15950_001, GSMUA_Achr8G24020_001, GSMUA_AchrUn_randomG27530_001, GSMUA_AchrUn_randomG19750_001, GSMUA_Achr9G04490_001, GSMUA_Achr6G08640_001, GSMUA_Achr6G25950_001, GSMUA_Achr3G17980_001, GSMUA_Achr6G20300_001, GSMUA_Achr8G02160_001, GSMUA_Achr9G19410_001, GSMUA_Achr9G04630_001, GSMUA_Achr3G05380_001, GSMUA_Achr7G18350_001, GSMUA_Achr11G14300_001, GSMUA_Achr5G14690_001, GSMUA_Achr1G05660_001, GSMUA_Achr11G05100_001, GSMUA_Achr3G14420_001, GSMUA_Achr11G12922_001, GSMUA_Achr10G21970_001, GSMUA_Achr6G01490_001, GSMUA_Achr10G09530_001,
GSMUA_Achr9G20000_001, GSMUA_Achr11G01420_001, GSMUA_Achr10G28690_001, GSMUA_Achr8G13140_001, GSMUA_Achr8G16110_001, GSMUA_Achr8G18460_001, GSMUA_Achr5G26140_001, GSMUA_Achr7G17190_001, GSMUA_Achr10G22420_001, GSMUA_Achr6G16715_001, GSMUA_Achr6G34620_001, GSMUA_Achr1G12670_001, GSMUA_Achr2G17750_001, GSMUA_Achr9G03710_001, GSMUA_Achr3G32210_001, GSMUA_Achr11G25630_001, GSMUA_Achr4G30670_001, GSMUA_Achr11G06272_001, GSMUA_Achr3G19060_001, GSMUA_Achr5G07550_001, GSMUA_Achr10G01020_001, GSMUA_Achr8G24450_001, GSMUA_AchrUn_randomG05090_001, GSMUA_Achr9G08110_001, GSMUA_Achr10G20810_001,
GSMUA_Achr8G12060_001, GSMUA_Achr8G05180_001, GSMUA_Achr8G01900_001, GSMUA_Achr4G10730_001, GSMUA_Achr3G03850_001, GSMUA_Achr1G14560_001, GSMUA_Achr9G19770_001, GSMUA_Achr8G06600_001, GSMUA_AchrUn_randomG15540_001, GSMUA_Achr9G03730_001, GSMUA_Achr2G10630_001, GSMUA_Achr11G19910_001, GSMUA_Achr5G01040_001, GSMUA_Achr3G20510_001, GSMUA_Achr9G10860_001, GSMUA_Achr10G31150_001, GSMUA_Achr10G04620_001, GSMUA_Achr1G22560_001, GSMUA_Achr11G19520_001, GSMUA_Achr4G22990_001, GSMUA_Achr8G12590_001, GSMUA_Achr1G01130_001, GSMUA_Achr8G11010_001, GSMUA_Achr1G02930_001, GSMUA_Achr9G03300_001,
GSMUA_AchrUn_randomG27470_001, GSMUA_Achr7G23770_001, GSMUA_Achr2G03760_001, GSMUA_Achr9G20850_001, GSMUA_Achr5G05130_001, GSMUA_Achr2G06120_001, GSMUA_Achr11G00840_001, GSMUA_Achr7G01160_001, GSMUA_Achr11G13000_001, GSMUA_Achr3G30270_001, GSMUA_Achr4G00570_001, GSMUA_Achr9G17700_001, GSMUA_Achr10G22660_001, GSMUA_Achr1G27090_001, GSMUA_Achr11G09260_001, GSMUA_Achr8G30570_001, GSMUA_Achr10G28940_001, GSMUA_Achr8G14520_001, GSMUA_Achr1G15600_001, GSMUA_Achr10G15940_001, GSMUA_Achr1G19520_001, GSMUA_AchrUn_randomG11220_001, GSMUA_Achr1G13830_001, GSMUA_Achr9G30560_001, GSMUA_Achr10G17650_001,
GSMUA_Achr6G12810_001, GSMUA_Achr1G07380_001, GSMUA_Achr8G02960_001, GSMUA_Achr3G06670_001, GSMUA_Achr5G03990_001, GSMUA_Achr9G04440_001, GSMUA_Achr9G00470_001, GSMUA_Achr2G22070_001, GSMUA_Achr8G06530_001, GSMUA_AchrUn_randomG04340_001, GSMUA_Achr9G30370_001, GSMUA_Achr9G07860_001, GSMUA_Achr10G27832_001, GSMUA_Achr5G06520_001, GSMUA_Achr10G05172_001, GSMUA_Achr3G16560_001, GSMUA_Achr7G08040_001, GSMUA_Achr1G17910_001, GSMUA_Achr5G25400_001, GSMUA_Achr4G30270_001, GSMUA_Achr3G25030_001, GSMUA_Achr6G35000_001, GSMUA_Achr1G27080_001, GSMUA_Achr7G09270_001, GSMUA_Achr11G17850_001,
GSMUA_Achr3G26880_001, GSMUA_Achr6G35670_001, GSMUA_Achr6G12420_001, GSMUA_Achr11G13840_001, GSMUA_Achr10G24280_001, GSMUA_Achr1G06700_001, GSMUA_Achr2G22530_001, GSMUA_Achr6G16840_001, GSMUA_AchrUn_randomG21240_001, GSMUA_AchrUn_randomG20400_001, GSMUA_Achr8G06100_001, GSMUA_Achr7G02810_001, GSMUA_Achr10G07370_001, GSMUA_Achr1G15790_001, GSMUA_Achr2G17220_001, GSMUA_Achr9G24320_001, GSMUA_Achr11G16320_001, GSMUA_Achr9G23600_001, GSMUA_Achr2G00990_001, GSMUA_Achr3G13110_001, GSMUA_Achr5G00980_001, GSMUA_Achr6G22810_001, GSMUA_Achr11G03520_001, GSMUA_Achr11G22080_001, GSMUA_Achr9G18380_001,
GSMUA_Achr2G17232_001, GSMUA_Achr9G19600_001, GSMUA_Achr3G01500_001, GSMUA_Achr10G04820_001, GSMUA_Achr3G08360_001, GSMUA_Achr8G11020_001, GSMUA_Achr8G14370_001, GSMUA_Achr5G23780_001, GSMUA_Achr2G16990_001, GSMUA_Achr10G03170_001, GSMUA_Achr9G04390_001, GSMUA_Achr6G09160_001, GSMUA_Achr11G24630_001, GSMUA_Achr2G06380_001, GSMUA_Achr4G24100_001, GSMUA_Achr3G27560_001, GSMUA_Achr10G27610_001, GSMUA_Achr1G03630_001, GSMUA_Achr5G16030_001, GSMUA_Achr10G28950_001, GSMUA_Achr8G24400_001, GSMUA_Achr1G17930_001, GSMUA_Achr5G07110_001, GSMUA_Achr6G13970_001, GSMUA_Achr4G11650_001,
GSMUA_Achr6G12730_001, GSMUA_Achr4G00820_001, GSMUA_Achr5G21930_001, GSMUA_Achr1G03520_001, GSMUA_Achr1G22500_001, GSMUA_Achr2G17250_001, GSMUA_Achr1G21220_001, GSMUA_Achr4G30140_001, GSMUA_Achr1G01640_001, GSMUA_Achr2G09320_001, GSMUA_Achr8G23340_001, GSMUA_Achr9G24000_001, GSMUA_Achr10G03080_001, GSMUA_Achr3G05120_001, GSMUA_Achr5G10510_001, GSMUA_Achr1G08350_001, GSMUA_Achr11G22170_001, GSMUA_Achr11G15160_001, GSMUA_Achr6G12320_001, GSMUA_Achr6G09150_001, GSMUA_Achr5G20260_001, GSMUA_Achr7G18440_001, GSMUA_Achr8G31770_001, GSMUA_Achr10G12260_001, GSMUA_Achr8G26320_001,
GSMUA_Achr9G27160_001, GSMUA_Achr10G07410_001, GSMUA_Achr4G09050_001, GSMUA_Achr6G18320_001, GSMUA_Achr4G14170_001, GSMUA_Achr6G25080_001, GSMUA_AchrUn_randomG00700_001, GSMUA_Achr11G14050_001, GSMUA_Achr5G18330_001, GSMUA_Achr3G00140_001, GSMUA_Achr10G05330_001, GSMUA_Achr5G16750_001, GSMUA_Achr10G15930_001, GSMUA_AchrUn_randomG20980_001, GSMUA_Achr7G27110_001, GSMUA_Achr11G15930_001, GSMUA_Achr11G05200_001, GSMUA_Achr4G07890_001, GSMUA_Achr5G10450_001, GSMUA_Achr1G10680_001, GSMUA_Achr8G10390_001, GSMUA_Achr9G26570_001, GSMUA_Achr4G04130_001, GSMUA_Achr8G29070_001, GSMUA_Achr3G19640_001,
GSMUA_Achr11G19330_001, GSMUA_Achr2G12270_001, GSMUA_Achr10G00240_001, GSMUA_Achr10G12940_001, GSMUA_Achr5G07600_001, GSMUA_Achr10G09470_001, GSMUA_Achr9G12030_001, GSMUA_Achr10G13670_001, GSMUA_Achr9G30980_001, GSMUA_Achr2G17233_001, GSMUA_Achr10G28450_001, GSMUA_Achr4G21820_001, GSMUA_Achr10G00900_001, GSMUA_Achr1G18490_001, GSMUA_Achr5G05040_001, GSMUA_Achr5G09330_001, GSMUA_Achr1G14520_001, GSMUA_Achr4G20100_001, GSMUA_Achr5G02060_001, GSMUA_Achr2G19090_001, GSMUA_AchrUn_randomG28560_001, GSMUA_Achr3G14530_001, GSMUA_Achr2G15700_001, GSMUA_Achr10G03040_001, GSMUA_Achr7G26120_001,
GSMUA_Achr11G03620_001, GSMUA_Achr8G11930_001, GSMUA_Achr11G21700_001, GSMUA_Achr5G03640_001, GSMUA_Achr1G07860_001, GSMUA_Achr3G12390_001, GSMUA_Achr6G24950_001, GSMUA_Achr8G27670_001, GSMUA_Achr11G22260_001, GSMUA_Achr4G09820_001, GSMUA_Achr4G16600_001, GSMUA_Achr3G14040_001, GSMUA_Achr9G16010_001, GSMUA_Achr5G04310_001, GSMUA_Achr6G09640_001, GSMUA_Achr4G08470_001, GSMUA_Achr1G11850_001, GSMUA_Achr2G18920_001, GSMUA_Achr7G16300_001, GSMUA_Achr8G05440_001, GSMUA_Achr1G12360_001, GSMUA_Achr10G07690_001, GSMUA_Achr10G17860_001, GSMUA_AchrUn_randomG10900_001, GSMUA_Achr8G01290_001,
GSMUA_Achr5G08220_001, GSMUA_Achr9G05020_001, GSMUA_Achr3G06790_001, GSMUA_Achr5G09390_001, GSMUA_Achr3G29250_001, GSMUA_Achr11G04950_001, GSMUA_Achr8G12450_001, GSMUA_Achr1G11450_001, GSMUA_Achr6G11200_001, GSMUA_Achr7G17010_001, GSMUA_Achr9G11010_001, GSMUA_Achr9G28280_001, GSMUA_Achr11G08710_001, GSMUA_Achr7G05540_001, GSMUA_Achr4G27770_001, GSMUA_Achr1G24850_001, GSMUA_Achr6G01630_001, GSMUA_Achr1G04020_001, GSMUA_Achr9G12830_001, GSMUA_Achr4G25940_001, GSMUA_Achr2G16060_001, GSMUA_AchrUn_randomG11410_001, GSMUA_AchrUn_randomG12890_001, GSMUA_Achr6G14420_001, GSMUA_Achr8G02980_001,
GSMUA_Achr1G25520_001, GSMUA_Achr3G26260_001, GSMUA_Achr8G12120_001, GSMUA_Achr6G16370_001, GSMUA_Achr11G09900_001, GSMUA_Achr8G07520_001, GSMUA_Achr7G05490_001, GSMUA_AchrUn_randomG12080_001, GSMUA_Achr8G34230_001, GSMUA_Achr10G14290_001, GSMUA_Achr1G22900_001, GSMUA_Achr8G30960_001, GSMUA_Achr6G15680_001, GSMUA_Achr9G08270_001, GSMUA_Achr8G02200_001, GSMUA_Achr4G13880_001, GSMUA_Achr5G10280_001, GSMUA_AchrUn_randomG25120_001, GSMUA_Achr6G16250_001, GSMUA_Achr9G01260_001, GSMUA_Achr6G11850_001, GSMUA_Achr11G24730_001, GSMUA_Achr10G06370_001, GSMUA_Achr6G29040_001, GSMUA_Achr2G05010_001,
GSMUA_AchrUn_randomG05180_001, GSMUA_Achr7G19870_001, GSMUA_Achr9G28590_001, GSMUA_Achr10G13790_001, GSMUA_Achr10G19450_001, GSMUA_Achr3G22230_001, GSMUA_Achr9G19320_001, GSMUA_Achr9G11090_001, GSMUA_Achr2G02570_001, GSMUA_Achr5G23490_001, GSMUA_AchrUn_randomG01150_001, GSMUA_Achr3G24860_001, GSMUA_Achr10G14570_001, GSMUA_Achr5G01670_001, GSMUA_Achr6G00650_001, GSMUA_Achr4G21070_001, GSMUA_Achr10G12990_001, GSMUA_Achr7G16340_001, GSMUA_Achr7G09650_001, GSMUA_Achr5G13770_001, GSMUA_Achr4G08910_001, GSMUA_Achr10G24640_001, GSMUA_AchrUn_randomG00120_001, GSMUA_Achr4G27480_001, GSMUA_Achr9G30410_001,
GSMUA_Achr6G07100_001, GSMUA_Achr7G19060_001, GSMUA_Achr3G25870_001, GSMUA_Achr6G12470_001, GSMUA_Achr3G11950_001, GSMUA_Achr9G02280_001, GSMUA_Achr9G22940_001, GSMUA_Achr7G16390_001, GSMUA_Achr11G04450_001, GSMUA_Achr5G17290_001, GSMUA_Achr1G03060_001, GSMUA_Achr1G06110_001, GSMUA_Achr1G03580_001, GSMUA_Achr5G06270_001, GSMUA_Achr9G22750_001, GSMUA_Achr10G22400_001, GSMUA_AchrUn_randomG06880_001, GSMUA_Achr10G05760_001, GSMUA_Achr8G32050_001, GSMUA_AchrUn_randomG20880_001, GSMUA_Achr2G05680_001, GSMUA_Achr4G25470_001, GSMUA_Achr4G22710_001, GSMUA_Achr8G23530_001, GSMUA_Achr5G18960_001,
GSMUA_Achr8G32850_001, GSMUA_Achr1G05540_001, GSMUA_Achr2G01220_001, GSMUA_Achr6G15000_001, GSMUA_Achr9G02210_001, GSMUA_Achr6G18760_001, GSMUA_Achr11G22700_001, GSMUA_Achr6G19260_001, GSMUA_Achr3G02780_001, GSMUA_Achr9G12310_001, GSMUA_Achr8G09240_001, GSMUA_Achr5G22710_001, GSMUA_Achr4G18700_001, GSMUA_Achr3G00690_001, GSMUA_Achr11G24990_001, GSMUA_Achr11G15630_001, GSMUA_Achr1G20000_001, GSMUA_Achr8G28050_001, GSMUA_Achr8G04960_001, GSMUA_Achr9G06170_001, GSMUA_Achr7G18050_001, GSMUA_Achr4G20420_001, GSMUA_Achr6G24980_001, GSMUA_Achr10G26880_001, GSMUA_Achr9G27720_001,
GSMUA_Achr5G20830_001, GSMUA_Achr2G12330_001, GSMUA_Achr9G22550_001, GSMUA_Achr8G30630_001, GSMUA_Achr5G29020_001, GSMUA_Achr6G30460_001, GSMUA_Achr8G06590_001, GSMUA_Achr2G02760_001, GSMUA_Achr4G23840_001, GSMUA_Achr3G22450_001, GSMUA_Achr9G10620_001, GSMUA_Achr6G15820_001, GSMUA_Achr6G00540_001, GSMUA_Achr4G29740_001, GSMUA_Achr10G03220_001, GSMUA_Achr6G27160_001, GSMUA_Achr3G24110_001, GSMUA_Achr7G13090_001, GSMUA_Achr6G10910_001, GSMUA_Achr5G09880_001, GSMUA_Achr10G22040_001, GSMUA_Achr4G19920_001, GSMUA_Achr9G28980_001, GSMUA_Achr10G27830_001, GSMUA_Achr11G22580_001,
GSMUA_AchrUn_randomG15530_001, GSMUA_Achr9G09540_001, GSMUA_Achr11G03500_001, GSMUA_Achr9G09730_001, GSMUA_Achr2G18970_001, GSMUA_Achr5G13220_001, GSMUA_Achr4G12830_001, GSMUA_Achr3G05970_001, GSMUA_Achr10G02040_001, GSMUA_Achr2G00240_001, GSMUA_AchrUn_randomG14850_001, GSMUA_Achr4G19650_001, GSMUA_Achr5G11440_001, GSMUA_Achr8G34460_001, GSMUA_Achr8G24540_001, GSMUA_Achr10G00700_001, GSMUA_Achr8G22090_001, GSMUA_Achr1G24940_001, GSMUA_Achr7G08950_001, GSMUA_AchrUn_randomG19370_001, GSMUA_Achr3G12200_001, GSMUA_Achr7G15900_001, GSMUA_Achr7G10780_001, GSMUA_Achr3G06760_001, GSMUA_Achr4G15230_001,
GSMUA_Achr2G20280_001, GSMUA_Achr9G29020_001, GSMUA_Achr2G20200_001, GSMUA_Achr1G12490_001, GSMUA_Achr9G00820_001, GSMUA_Achr2G15530_001, GSMUA_Achr4G19280_001, GSMUA_Achr4G11020_001, GSMUA_Achr10G30530_001, GSMUA_Achr4G12440_001, GSMUA_Achr9G19090_001, GSMUA_Achr3G00200_001, GSMUA_Achr6G03770_001, GSMUA_Achr6G20075_001, GSMUA_AchrUn_randomG04500_001, GSMUA_Achr8G15320_001, GSMUA_Achr2G04850_001, GSMUA_Achr3G15040_001, GSMUA_Achr4G21510_001, GSMUA_Achr9G02830_001, GSMUA_Achr7G07360_001, GSMUA_Achr10G12110_001, GSMUA_Achr10G10770_001, GSMUA_Achr9G21960_001, GSMUA_Achr7G10770_001,
GSMUA_Achr4G17490_001, GSMUA_Achr7G16760_001, GSMUA_Achr9G07310_001, GSMUA_Achr2G14340_001, GSMUA_Achr7G00560_001, GSMUA_AchrUn_randomG13090_001, GSMUA_Achr10G12770_001, GSMUA_AchrUn_randomG25590_001, GSMUA_Achr3G10980_001, GSMUA_Achr6G00860_001, GSMUA_Achr11G24320_001, GSMUA_Achr10G07930_001, GSMUA_Achr3G07720_001, GSMUA_Achr10G11160_001, GSMUA_Achr8G20770_001, GSMUA_Achr11G24050_001, GSMUA_Achr5G08810_001, GSMUA_Achr8G25880_001, GSMUA_Achr4G17750_001, GSMUA_Achr5G02660_001, GSMUA_Achr8G13160_001, GSMUA_Achr4G19320_001, GSMUA_Achr3G01770_001, GSMUA_Achr6G05880_001, GSMUA_Achr11G21550_001,
GSMUA_Achr3G17650_001, GSMUA_Achr10G26610_001, GSMUA_Achr7G26450_001, GSMUA_Achr8G12540_001, GSMUA_Achr10G08400_001, GSMUA_Achr9G29080_001, GSMUA_Achr4G09790_001, GSMUA_Achr5G26322_001, GSMUA_Achr5G09070_001, GSMUA_Achr1G11510_001, GSMUA_AchrUn_randomG10750_001, GSMUA_Achr2G04820_001, GSMUA_AchrUn_randomG23540_001, GSMUA_AchrUn_randomG12800_001, GSMUA_AchrUn_randomG21170_001, GSMUA_Achr10G27950_001, GSMUA_Achr9G19390_001, GSMUA_Achr8G17100_001, GSMUA_Achr3G03290_001, GSMUA_Achr6G35340_001, GSMUA_Achr7G17550_001, GSMUA_Achr2G11620_001, GSMUA_Achr8G19810_001, GSMUA_Achr9G13390_001, GSMUA_Achr3G10880_001,
GSMUA_Achr9G24680_001, GSMUA_Achr10G22850_001, GSMUA_Achr8G02760_001, GSMUA_Achr3G10290_001, GSMUA_Achr11G13600_001, GSMUA_Achr3G20350_001, GSMUA_Achr10G20190_001, GSMUA_Achr11G01440_001, GSMUA_Achr6G17380_001, GSMUA_Achr1G07460_001, GSMUA_Achr2G08840_001, GSMUA_Achr4G24630_001, GSMUA_Achr10G19860_001, GSMUA_Achr9G01870_001, GSMUA_Achr3G00660_001, GSMUA_Achr3G13480_001, GSMUA_Achr6G15890_001, GSMUA_Achr1G22250_001, GSMUA_Achr8G29780_001, GSMUA_Achr5G23470_001, GSMUA_Achr3G30500_001, GSMUA_Achr1G23200_001, GSMUA_Achr7G21010_001, GSMUA_Achr4G12880_001, GSMUA_Achr5G11880_001,
GSMUA_Achr11G20810_001, GSMUA_Achr11G12060_001, GSMUA_Achr6G04160_001, GSMUA_Achr5G01240_001, GSMUA_Achr5G03450_001, GSMUA_Achr4G32890_001, GSMUA_Achr3G06980_001, GSMUA_Achr3G16450_001, GSMUA_Achr8G26370_001, GSMUA_Achr3G00480_001, GSMUA_Achr6G09960_001, GSMUA_Achr2G22620_001, GSMUA_Achr4G29340_001, GSMUA_Achr8G33880_001, GSMUA_AchrUn_randomG00220_001, GSMUA_Achr9G25740_001, GSMUA_Achr6G07050_001, GSMUA_AchrUn_randomG17200_001, GSMUA_AchrUn_randomG11230_001, GSMUA_Achr1G13390_001, GSMUA_Achr1G07580_001, GSMUA_AchrUn_randomG19500_001, GSMUA_Achr3G26150_001, GSMUA_AchrUn_randomG07700_001, GSMUA_Achr6G05760_001,
GSMUA_Achr3G11560_001, GSMUA_Achr10G13770_001, GSMUA_Achr9G07580_001, GSMUA_Achr11G26050_001, GSMUA_Achr8G04150_001, GSMUA_Achr1G21070_001, GSMUA_Achr7G12070_001, GSMUA_Achr1G03870_001, GSMUA_Achr6G09440_001, GSMUA_Achr11G00610_001, GSMUA_Achr11G20970_001, GSMUA_Achr8G25030_001, GSMUA_Achr7G16870_001, GSMUA_Achr9G28300_001, GSMUA_AchrUn_randomG23280_001, GSMUA_Achr3G24260_001, GSMUA_Achr6G01440_001, GSMUA_Achr8G00440_001, GSMUA_Achr8G19290_001, GSMUA_Achr1G20310_001, GSMUA_Achr3G16060_001, GSMUA_Achr4G09600_001, GSMUA_Achr8G26680_001, GSMUA_Achr2G04350_001, GSMUA_Achr5G29580_001,
GSMUA_Achr11G14160_001, GSMUA_Achr7G26380_001, GSMUA_Achr3G02050_001, GSMUA_AchrUn_randomG27270_001, GSMUA_Achr1G02350_001, GSMUA_Achr11G15350_001, GSMUA_Achr4G18160_001, GSMUA_Achr1G10370_001, GSMUA_Achr5G11000_001, GSMUA_Achr5G09300_001, GSMUA_Achr10G16700_001, GSMUA_Achr6G06240_001, GSMUA_Achr5G20330_001, GSMUA_Achr3G26400_001, GSMUA_Achr7G17810_001, GSMUA_Achr6G23210_001, GSMUA_Achr3G18150_001, GSMUA_AchrUn_randomG17150_001, GSMUA_Achr2G18100_001, GSMUA_Achr11G23520_001, GSMUA_Achr1G08280_001, GSMUA_Achr11G13090_001, GSMUA_Achr8G22510_001, GSMUA_Achr1G26550_001, GSMUA_AchrUn_randomG05680_001,
GSMUA_Achr9G09610_001, GSMUA_Achr4G25910_001, GSMUA_Achr2G00870_001, GSMUA_Achr10G29650_001, GSMUA_Achr9G18250_001, GSMUA_Achr8G02610_001, GSMUA_Achr7G27300_001, GSMUA_Achr1G26630_001, GSMUA_Achr11G17420_001, GSMUA_Achr7G22980_001, GSMUA_Achr8G18150_001, GSMUA_Achr6G23460_001, GSMUA_Achr9G20650_001, GSMUA_Achr11G21490_001, GSMUA_Achr6G08390_001, GSMUA_Achr8G13200_001, GSMUA_Achr4G24950_001, GSMUA_Achr10G09480_001, GSMUA_Achr7G03960_001, GSMUA_Achr8G17480_001, GSMUA_Achr7G09040_001, GSMUA_Achr1G26290_001, GSMUA_Achr3G07860_001, GSMUA_Achr1G09830_001, GSMUA_Achr8G28630_001,
GSMUA_Achr7G24720_001, GSMUA_Achr5G18760_001, GSMUA_Achr7G02110_001, GSMUA_Achr6G17770_001, GSMUA_Achr9G16000_001, GSMUA_Achr4G26580_001, GSMUA_Achr11G00570_001, GSMUA_Achr5G20200_001, GSMUA_Achr10G07310_001, GSMUA_Achr7G15770_001, GSMUA_Achr5G25330_001, GSMUA_Achr6G05840_001, GSMUA_Achr11G12100_001, GSMUA_Achr1G06710_001, GSMUA_Achr5G04580_001, GSMUA_Achr9G17930_001, GSMUA_Achr5G22210_001, GSMUA_Achr10G11550_001, GSMUA_Achr1G17270_001, GSMUA_Achr11G19710_001, GSMUA_Achr9G07590_001, GSMUA_Achr10G26090_001, GSMUA_AchrUn_randomG00310_001, GSMUA_Achr11G02090_001, GSMUA_Achr8G15240_001,
GSMUA_Achr9G20750_001, GSMUA_Achr7G05610_001, GSMUA_Achr11G12920_001, GSMUA_Achr2G05230_001, GSMUA_Achr7G14490_001, GSMUA_Achr5G24620_001, GSMUA_Achr6G20720_001, GSMUA_Achr9G09110_001, GSMUA_Achr10G30660_001, GSMUA_Achr10G30690_001, GSMUA_AchrUn_randomG00990_001, GSMUA_Achr7G18610_001, GSMUA_Achr4G04370_001, GSMUA_Achr7G23100_001, GSMUA_Achr8G11650_001, GSMUA_Achr5G13310_001, GSMUA_Achr11G10720_001, GSMUA_Achr6G04250_001, GSMUA_Achr4G18810_001, GSMUA_Achr8G15540_001, GSMUA_Achr4G19150_001, GSMUA_AchrUn_randomG04260_001, GSMUA_Achr11G24770_001, GSMUA_Achr3G09280_001, GSMUA_Achr6G08240_001

Regulon: GSMUA_Achr3G02360_001 targets
